# Cyanoamino acid metabolism - Neisseria shayeganii
KEGG pathway nsg00460
Organism: Neisseria shayeganii (Prokaryotes > Bacteria > Betaproteobacteria > Neisseria)
Genes are placed on KEGG's reference pathway by orthology. The organism may not use every step.
Class: Metabolism > Metabolism of other amino acids

Reactions
L-Asparagine => L-Aspartate. L-Asparagine + H2O <=> L-Aspartate + Ammonia (R00485, EC 3.5.1.1). Catalysed by L-asparaginase: H3L94_07460.
Glycine <=> L-Serine. 5,10-Methylenetetrahydrofolate + Glycine + H2O <=> Tetrahydrofolate + L-Serine (R00945, EC 2.1.2.1). Catalysed by glycine hydroxymethyltransferase: H3L94_05550.
